Organism: Ruegeria marina. Proteins placed by automatic annotation (unreviewed entries).

Sub-pathway: xanthine from guanine
Step 1 of 1: guanine deaminase (EC 3.5.4.3). Genes: SAMN04488239_11580 (A0A1G7AYY5)
  guanine + H2O + H(+) = xanthine + NH4(+) [RHEA:14665]

Pathway: guanine degradation (purine metabolism) in Ruegeria marina.
